Oxidative phosphorylation - Aeromicrobium wangtongii
KEGG pathway awn00190
Organism: Aeromicrobium wangtongii (Prokaryotes > Bacteria > Actinomycetota > Aeromicrobium)
Derived from the reference map by orthology, which does not show that the pathway is active here.
Class: Metabolism > Energy metabolism

## Reactions
* Succinate + Quinone => Fumarate + Hydroquinone. Quinone + Succinate <=> Hydroquinone + Fumarate (R02164, EC 1.3.5.1). Catalysed by succinate dehydrogenase flavoprotein subunit: NQV15_14490; succinate dehydrogenase iron-sulfur subunit: NQV15_14485.
* Ubiquinone + NADH + H+ => Ubiquinol + NAD+. Ubiquinone + NADH + H+ + 4 H+ <=> Ubiquinol + NAD+ + 4 H+ (R11945, EC 7.1.1.2). Catalysed by NADH-quinone oxidoreductase subunit A: NQV15_15790; NADH-quinone oxidoreductase subunit B: NQV15_15785; NADH-quinone oxidoreductase subunit C: NQV15_15780; NADH-quinone oxidoreductase subunit D: NQV15_15775; NADH-quinone oxidoreductase subunit E: nuoE (NQV15_15770); NADH-quinone oxidoreductase subunit F: nuoF (NQV15_15765); NADH-quinone oxidoreductase subunit G: NQV15_15760; NADH-quinone oxidoreductase subunit H: nuoH (NQV15_15755); NADH-quinone oxidoreductase subunit I: nuoI (NQV15_15750); NADH-quinone oxidoreductase subunit J: NQV15_15745; NADH-quinone oxidoreductase subunit K: nuoK (NQV15_15740); NADH-quinone oxidoreductase subunit L: nuoL (NQV15_15735); NADH-quinone oxidoreductase subunit M: NQV15_15730; NADH-quinone oxidoreductase subunit N: nuoN (NQV15_15725).

## Other genes on the map
* NQV15_05965: cytochrome ubiquinol oxidase subunit I [K00425; EC 7.1.1.7]
* NQV15_11810: cytochrome ubiquinol oxidase subunit I [K00425; EC 7.1.1.7]
* NQV15_05970: cytochrome d ubiquinol oxidase subunit II [K00426; EC 7.1.1.7]
* cydB (NQV15_11805): cytochrome d ubiquinol oxidase subunit II [K00426; EC 7.1.1.7]
* NQV15_02320: RNA degradosome polyphosphate kinase [K00937; EC 2.7.4.1]
* NQV15_16165: inorganic diphosphatase [K01507; EC 3.6.1.1]
* atpB (NQV15_13135): F-type H+-transporting ATPase subunit a [K02108]
* atpE (NQV15_13130): F-type H+-transporting ATPase subunit c [K02110]
* atpA (NQV15_13115): F0F1 ATP synthase subunit alpha [K02111; EC 7.1.2.2, 7.2.2.1]
* atpD (NQV15_13105): F0F1 ATP synthase subunit beta [K02112; EC 7.1.2.2, 7.2.2.1]
* NQV15_08460: heme o synthase [K02257; EC 2.5.1.141]
* NQV15_08480: COX15/CtaA family protein [K02259; EC 1.17.99.9]
* ctaD (NQV15_06740): cytochrome c oxidase subunit I [K02274; EC 7.1.1.9]
* coxB (NQV15_06735): cytochrome c oxidase subunit II [K02275; EC 7.1.1.9]
* NQV15_06770: heme-copper oxidase subunit III [K02276; EC 7.1.1.9]
* NQV15_16380: NAD(P)/FAD-dependent oxidoreductase [K03885; EC 1.6.5.9]
* NQV15_06765: cytochrome c [K03889; EC 7.1.1.8]
* NQV15_06760: Rieske 2Fe-2S domain-containing protein [K03890; EC 7.1.1.8]
* NQV15_06755: cytochrome bc complex cytochrome b subunit [K03891; EC 7.1.1.8]
* NQV15_07665: HAD family hydrolase [K06019; EC 3.6.1.1]

## Modules complete in this genome
* NADH:quinone oxidoreductase, prokaryotes (M00144)
* Cytochrome bc1 complex respiratory unit (M00151)
* Cytochrome c oxidase, prokaryotes (M00155)
* F-type ATPase, prokaryotes and chloroplasts (M00157)
